# Thioredoxin (Txn, UniProt P11232)

Organism: Rattus norvegicus

## Reactions it takes part in
dADP + Thioredoxin Disulfide  + Water <=> Adenosine diphosphate + Thioredoxin; catalysed by Ribonucleoside-diphosphate reductase 1
dGDP + Thioredoxin Disulfide  + Water <=> Guanosine diphosphate + Thioredoxin; catalysed by Ribonucleoside-diphosphate reductase 1

## Function
Participates in various redox reactions through the reversible oxidation of its active center dithiol to a disulfide and catalyzes dithiol-disulfide exchange reactions (By similarity). Plays a role in the reversible S-nitrosylation of cysteine residues in target proteins, and thereby contributes to the response to intracellular nitric oxide. Nitrosylates the active site Cys of CASP3 in response to nitric oxide (NO), and thereby inhibits caspase-3 activity. Induces the FOS/JUN AP-1 DNA binding activity in ionizing radiation (IR) cells through its oxidation/reduction status and stimulates AP-1 transcriptional activity (By similarity).